AGORA2 Dorea longicatena ERR2230069: Starch and sucrose metabolism
Organism: Dorea longicatena ERR2230069
11 reactions and 14 genes.

- Maltose + maltotriose => D-glucose + Maltotetraose in the cytosol. Amylomaltase (maltotriose) (EC 2.4.1.25), encoded by ERR2230069.contigs.RAST.CDS.1075 or ERR2230069.contigs.RAST.CDS.375.
- Water + alpha-Methyl-D-glucoside <=> D-glucose + methanol in the cytosol. beta-glucosidase (methyl-alpha-D-glucoside) (EC 3.2.1.21), encoded by ERR2230069.contigs.RAST.CDS.85 or ERR2230069.contigs.RAST.CDS.3290 or ERR2230069.contigs.RAST.CDS.942 or ERR2230069.contigs.RAST.CDS.2861 or ERR2230069.contigs.RAST.CDS.1703.
- Water + beta-Methylglucoside <=> D-glucose + methanol in the cytosol. beta-glucosidase (EC 3.2.1.21), encoded by ERR2230069.contigs.RAST.CDS.942 or ERR2230069.contigs.RAST.CDS.3290 or ERR2230069.contigs.RAST.CDS.85 or ERR2230069.contigs.RAST.CDS.1703 or ERR2230069.contigs.RAST.CDS.2861.
- Maltose + Maltotetraose => D-glucose + maltopentaose in the cytosol. Amylomaltase (maltotetraose) (EC 2.4.1.25), encoded by ERR2230069.contigs.RAST.CDS.375 or ERR2230069.contigs.RAST.CDS.1075.
- Maltose + maltopentaose => D-glucose + Maltohexaose in the cytosol. Amylomaltase (maltopentaose) (EC 2.4.1.25), encoded by ERR2230069.contigs.RAST.CDS.1075 or ERR2230069.contigs.RAST.CDS.375.
- Maltose + Maltohexaose => D-glucose + maltoheptaose in the cytosol. Amylomaltase (maltohexaose) (EC 2.4.1.25), encoded by ERR2230069.contigs.RAST.CDS.375 or ERR2230069.contigs.RAST.CDS.1075.
- cellobiose + Water => 2 D-glucose in the cytosol. 1,4-beta-D-Glucan glucohydrolase (EC 3.2.1.21), encoded by ERR2230069.contigs.RAST.CDS.1703 or ERR2230069.contigs.RAST.CDS.2861 or ERR2230069.contigs.RAST.CDS.942 or ERR2230069.contigs.RAST.CDS.85 or ERR2230069.contigs.RAST.CDS.3290.
- Water + Sucrose 6-phosphate => D-Fructose + D-Glucose 6-phosphate in the cytosol. beta-fructofuranosidase (EC 3.2.1.26), encoded by ERR2230069.contigs.RAST.CDS.3287 or ERR2230069.contigs.RAST.CDS.1244 or ERR2230069.contigs.RAST.CDS.2397 or ERR2230069.contigs.RAST.CDS.240.
- ADP alpha-D-glucoside(2-) => ADP + Glycogen + proton in the cytosol. glycogen synthase (ADPGlc) (EC 2.4.1.21), encoded by ERR2230069.contigs.RAST.CDS.2660.
- Glycogen + hydrogenphosphate => D-Glucose 1-phosphate in the cytosol. glycogen phosphorylase, encoded by ERR2230069.contigs.RAST.CDS.1426 or ERR2230069.contigs.RAST.CDS.2910.
- Water + Maltose 6-phosphate => D-Glucose 6-phosphate + D-glucose in the cytosol. maltose-6-phosphate hydrolase (EC 3.2.1.122), no gene assigned.

Genes: ERR2230069.contigs.RAST.CDS.1075, ERR2230069.contigs.RAST.CDS.375, ERR2230069.contigs.RAST.CDS.1703, ERR2230069.contigs.RAST.CDS.2861, ERR2230069.contigs.RAST.CDS.942, ERR2230069.contigs.RAST.CDS.85, ERR2230069.contigs.RAST.CDS.3290, ERR2230069.contigs.RAST.CDS.3287, ERR2230069.contigs.RAST.CDS.1244, ERR2230069.contigs.RAST.CDS.2397, ERR2230069.contigs.RAST.CDS.240, ERR2230069.contigs.RAST.CDS.1426, ERR2230069.contigs.RAST.CDS.2910, ERR2230069.contigs.RAST.CDS.2660